DNA replication in Physcomitrium patens

Class: Genetic information processing. Proteins placed by automatic annotation (unreviewed entries).

Member: ribonucleoside-diphosphate reductase (EC 1.17.4.1). Genes: LOC112283617 (A0A2K1KFN4), LOC112282398 (A0A2K1KIX8)
  a 2'-deoxyribonucleoside 5'-diphosphate + [thioredoxin]-disulfide + H2O = a ribonucleoside 5'-diphosphate + [thioredoxin]-dithiol [RHEA:23252]
